Organism: Cellulomonas fimi. Proteins placed by automatic annotation (unreviewed entries).

Sub-pathway: N(2)-acetyl-L-ornithine from L-glutamate
Step 1 of 4: amino-acid N-acetyltransferase (EC 2.3.1.1); glutamate N-acetyltransferase (EC 2.3.1.35). Genes: argJ (HIR71_10120, A0A7Y0QIQ9)
  L-glutamate + acetyl-CoA = N-acetyl-L-glutamate + CoA + H(+) [RHEA:24292]
  N(2)-acetyl-L-ornithine + L-glutamate = N-acetyl-L-glutamate + L-ornithine [RHEA:15349]
Step 2 of 4: acetylglutamate kinase (EC 2.7.2.8). Genes: argB (HIR71_10115, A0A7Y0QGX3)
  N-acetyl-L-glutamate + ATP = N-acetyl-L-glutamyl 5-phosphate + ADP [RHEA:14629]
Step 3 of 4: N-acetyl-gamma-glutamyl-phosphate reductase (EC 1.2.1.38). Genes: argC (HIR71_10125, A0A7Y0QHW1)
  N-acetyl-L-glutamate 5-semialdehyde + phosphate + NADP(+) = N-acetyl-L-glutamyl 5-phosphate + NADPH + H(+) [RHEA:21588]
Step 4 of 4: acetylornithine transaminase (EC 2.6.1.11). Genes: argD (HIR71_10110, A0A7Y0QHR5)
  N(2)-acetyl-L-ornithine + 2-oxoglutarate = N-acetyl-L-glutamate 5-semialdehyde + L-glutamate [RHEA:18049]

Sub-pathway: carbamoyl phosphate from bicarbonate
Step 1 of 1: carbamoyl-phosphate synthase (glutamine-hydrolyzing) (EC 6.3.5.5). Genes: carA (HIR71_08100, A0A7Y0QHH3)
  hydrogencarbonate + L-glutamine + 2 ATP + H2O = carbamoyl phosphate + L-glutamate + 2 ADP + phosphate + 2 H(+) [RHEA:18633]
  L-glutamine + H2O = L-glutamate + NH4(+) [RHEA:15889]
Step 1 of 1: carbamoyl-phosphate synthase (glutamine-hydrolyzing) (EC 6.3.5.5); carbamoyl-phosphate synthase (ammonia) (EC 6.3.4.16). Genes: carB (HIR71_08105, A0A7Y0LYG2)
  hydrogencarbonate + L-glutamine + 2 ATP + H2O = carbamoyl phosphate + L-glutamate + 2 ADP + phosphate + 2 H(+) [RHEA:18633]
  hydrogencarbonate + NH4(+) + 2 ATP = carbamoyl phosphate + 2 ADP + phosphate + 2 H(+) [RHEA:18029]

Sub-pathway: L-arginine from L-ornithine and carbamoyl phosphate
Step 2 of 3: argininosuccinate synthase (EC 6.3.4.5). Genes: argG (HIR71_10095, A0A7Y0LYG4)
  L-citrulline + L-aspartate + ATP = 2-(N(omega)-L-arginino)succinate + AMP + diphosphate + H(+) [RHEA:10932]
Step 3 of 3: argininosuccinate lyase (EC 4.3.2.1). Genes: argH (HIR71_10090, A0A7Y0LYJ8)
  2-(N(omega)-L-arginino)succinate = fumarate + L-arginine [RHEA:24020]

Not placed at a step:
Other members. Genes: argR (HIR71_10100, A0A7Y0M012)

Pathway: L-arginine biosynthesis (amino-acid biosynthesis) in Cellulomonas fimi.
